Organism: Prasinoderma coloniale
Source: MapMan bin assignment (PLAZA 5.0)

Genes assigned to this bin (2):
- PRCOL_00001892
- PRCOL_00000166

MapMan bin: Protein homeostasis > ubiquitin-proteasome system > ubiquitin-fold protein deconjugation > ubiquitin deconjugation > OTU deubiquitinase activities > deubiquitinase (OTU3-4)
Identifier: 19.2.3.1.2.3
Parent bin: Protein homeostasis > ubiquitin-proteasome system > ubiquitin-fold protein deconjugation > ubiquitin deconjugation > OTU deubiquitinase activities
